# 18 > 2 > 10

Organism: Solanum tuberosum
Source: MapMan bin assignment (Mercator4 v7, UniTato)

18 > 2 > 10 > 1 (1):
Soltu.DM.11G000900

Identifier: 18.2.10
Parent bin: Protein modification > acetylation
Child terms with annotated genes: 18 > 2 > 10 > 1 (1)
